Organism: Gossypium raimondii. Proteins placed by automatic annotation (unreviewed entries).

Sub-pathway: myo-inositol from D-glucose 6-phosphate
Step 1 of 2: inositol-3-phosphate synthase (EC 5.5.1.4). Genes: B456_003G044700 (A0A0D2MJ62), B456_007G241600 (A0A0D2PEA5)
  D-glucose 6-phosphate = 1D-myo-inositol 3-phosphate [RHEA:10716]
Step 2 of 2: inositol-phosphate phosphatase (EC 3.1.3.25). Genes: B456_009G151300 (A0A0D2QGL9), B456_009G183400 (A0A0D2S3L3), B456_011G009200 (A0A0D2UKE8)
  a myo-inositol phosphate + H2O = myo-inositol + phosphate [RHEA:24056]

Pathway: myo-inositol biosynthesis (polyol metabolism) in Gossypium raimondii.
